Organism: Aliiruegeria haliotis. Proteins placed by automatic annotation (unreviewed entries).

Member: phosphatidylglycerol--prolipoprotein diacylglyceryl transferase (EC 2.5.1.145). Genes: lgt (CLV78_10893, A0A2T0RL18)
  L-cysteinyl-[prolipoprotein] + a 1,2-diacyl-sn-glycero-3-phospho-(1'-sn-glycerol) = an S-1,2-diacyl-sn-glyceryl-L-cysteinyl-[prolipoprotein] + sn-glycerol 1-phosphate + H(+) [RHEA:56712]

Pathway: lipoprotein biosynthesis (diacylglyceryl transfer) (protein modification) in Aliiruegeria haliotis.
